(R)-pantothenate biosynthesis in Mucor saturninus

Class: Cofactor biosynthesis. Proteins placed by automatic annotation (unreviewed entries).

Sub-pathway: (R)-pantoate from 3-methyl-2-oxobutanoate
Step 1 of 2: 3-methyl-2-oxobutanoate hydroxymethyltransferase (EC 2.1.2.11). Genes: INT47_000923 (A0A8H7RNN3)
  (6R)-5,10-methylene-5,6,7,8-tetrahydrofolate + 3-methyl-2-oxobutanoate + H2O = 2-dehydropantoate + (6S)-5,6,7,8-tetrahydrofolate [RHEA:11824]

Sub-pathway: (R)-pantothenate from (R)-pantoate and beta-alanine
Step 1 of 1: pantoate--beta-alanine ligase (AMP-forming) (EC 6.3.2.1). Genes: INT47_009892 (A0A8H7QWS0)
  (R)-pantoate + beta-alanine + ATP = (R)-pantothenate + AMP + diphosphate + H(+) [RHEA:10912]
